Pathway: Viral protein interaction with cytokine and cytokine receptor - Eptesicus fuscus (big brown bat)
KEGG pathway efus04061
Organism: Eptesicus fuscus (big brown bat) (Eukaryotes > Animals > Mammals > Chiroptera)
Genes are placed on KEGG's reference pathway by orthology. The organism may not use every step.
Class: Environmental Information Processing > Signaling molecules and interaction

Interactions and regulation (reference wiring, genes placed by orthology)
* CCL5 group (CCL5, CCL16, 103297028 [CCL3], 103297150 [CCL3], 103291686 [CCL8], 114229605 [CCL15_23], 129147400 [CCL15_23], 103291813 [CCL13]) activates CCR1.
* CCL27 group (CCL5, CCL27, CCL28, 114229605 [CCL15_23], 129147400 [CCL15_23], 103291813 [CCL13], 103291685 [CCL11], 103286030 [CCL26], 114231698 [CCL27]) activates 103297525 [CCR3].
* CCL20 activates CCR6.
* CCL1 activates CCR8.
* CXCL6 group (CXCL6, CXCL8, 103288017 [CXCL1_2_3], 103288018 [CXCL1_2_3], 129151883 [CXCL1_2_3], 129150475 [IL8]) activates 103289406 [CXCR1].
* CXCL12 activates CXCR4/ACKR3.
* IL10 activates the complex of IL10RB + IL10RA.
* TNF activates TNFRSF1A and TNFRSF1B.
* LTA activates TNFRSF1A, LTBR, TNFRSF1B and TNFRSF14.
* TNFSF14 activates LTBR and TNFRSF14.
* CCL17/CCL22/CCL5 activates CCR4.
* CXCL8 group (CXCL6, CXCL8, 103288017 [CXCL1_2_3], 103288018 [CXCL1_2_3], 129151883 [CXCL1_2_3], 129150475 [IL8], 129151884 [PPBP]) activates 103289325 [CXCR2].
* IL6 activates IL6R.
* 103291686 [CCL8] group (CCL27, 103291686 [CCL8], 103291813 [CCL13], 103291683 [CCL2], 114231698 [CCL27]) activates CCR2.
* CCL25 activates CCR9/ACKR4.
* IL2 activates the complex of METTL8/IL2RG + IL2RB + IL2RA and the complex of METTL8/IL2RG + IL2RB.
* TNFSF10 activates TNFRSF10B.
* 103297028 [CCL3] group (CCL5, 103297028 [CCL3], 103297150 [CCL3], 103293207 [CCL4], 103297026 [CCL4], 103291686 [CCL8]) activates 103297508 [CCR5].
* CCL27/CCL28/114231698 [CCL27] activates CCR10.
* CXCL9 group (CXCL9, CXCL10, CXCL11, CXCL13, 103287942 [PF4]) activates CXCR3.
* CXCL13 activates CXCR5.
* 103296571 [XCL] activates XCR1.
* IL18/IL37 activates the complex of IL18RAP + IL18R1.
* CCL19/CCL21 activates ACKR4/CCR7.
* CX3CL1 activates CX3CR1.
* IL19/IL20/IL24 activates the complex of IL20RB + IL20RA.
* IL34 activates CSF1R.
* CSF1 activates CSF1R.
* IL20/IL24 activates the complex of IL20RB + IL22RA1.

Genes
* TNF (103300478): tumor necrosis factor isoform X1 [K03156]
* TNFRSF1A (103289002): tumor necrosis factor receptor superfamily member 1A [K03158]
* LTBR (103289004): tumor necrosis factor receptor superfamily member 3 isoform X1 [K03159]
* 103289406: LOW QUALITY PROTEIN: C-X-C chemokine receptor type 2 [K04175]
* CCR1 (103297534): C-C chemokine receptor type 1 [K04176]
* CCR2 (103297516): C-C chemokine receptor type 2 [K04177]
* 103297525: C-C chemokine receptor type 3 [K04178]
* CCR4 (103297277): C-C chemokine receptor type 4 [K04179]
* 103297508: C-C chemokine receptor type 5 [K04180]
* CCR6 (103299836): C-C chemokine receptor type 6 [K04181]
* CCR7 (103289070): C-C chemokine receptor type 7 [K04182]
* CCR8 (103298052): C-C chemokine receptor type 8 [K04183]
* CCR9 (103297578): C-C chemokine receptor type 9 [K04184]
* CCR10 (103293081): C-C chemokine receptor type 10 [K04185]
* ACKR4 (103296511): atypical chemokine receptor 4 [K04186]
* CXCR3 (103300711): C-X-C chemokine receptor type 3 [K04188]
* CXCR4 (103287770): C-X-C chemokine receptor type 4 [K04189]
* CXCR5 (103293728): C-X-C chemokine receptor type 5 isoform X2 [K04190]
* CX3CR1 (103300253): CX3C chemokine receptor 1 [K04192]
* XCR1 (103297544): chemokine XC receptor 1 [K04193]
* ACKR3 (103283220): atypical chemokine receptor 3 [K04304]
* TNFSF10 (103286737): tumor necrosis factor ligand superfamily member 10 [K04721]
* TNFRSF10B (103295138): tumor necrosis factor receptor superfamily member 10B isoform X2 [K04722]
* 103289325: C-X-C chemokine receptor type 2 isoform X1 [K05050]
* IL6R (103299022): interleukin-6 receptor subunit alpha isoform X2 [K05055]
* IL6ST (103303119): interleukin-6 receptor subunit beta [K05060]
* IL2RA (103304881): interleukin-2 receptor subunit alpha [K05068]
* IL2RB (103288895): interleukin-2 receptor subunit beta [K05069]
* METTL8 (103283323): tRNA N(3)-methylcytidine methyltransferase METTL8, mitochondrial isoform X1 [K05070]
* IL2RG (103304360): cytokine receptor common subunit gamma [K05070]
* CSF1R (103295744): macrophage colony-stimulating factor 1 receptor [K05090; EC 2.7.10.1]
* IL10RA (103293746): interleukin-10 receptor subunit alpha [K05134]
* IL10RB (103289929): interleukin-10 receptor subunit beta isoform X1 [K05135]
* IL20RA (103305259): interleukin-20 receptor subunit alpha [K05136]
* IL20RB (103296262): LOW QUALITY PROTEIN: interleukin-20 receptor subunit beta [K05137]
* IL22RA1 (103292071): interleukin-22 receptor subunit alpha-1 [K05138]
* TNFRSF1B (103295336): tumor necrosis factor receptor superfamily member 1B [K05141]
* TNFRSF14 (103295372): tumor necrosis factor receptor superfamily member 14 isoform X1 [K05152]
* IL18R1 (103296828): interleukin-18 receptor 1 isoform X1 [K05173]
* IL18RAP (103296827): interleukin-18 receptor accessory protein isoform X1 [K05174]
* IL6 (103292051): interleukin-6 [K05405]
* 103287942: platelet factor 4-like [K05407]
* 103297028: C-C motif chemokine 3-like [K05408]
* 103297150: C-C motif chemokine 3-like [K05408]
* CXCL9 (103293900): C-X-C motif chemokine 9 [K05416]
* IL2 (103287584): interleukin-2 [K05429]
* IL10 (103297476): interleukin-10 [K05443]
* IL19 (103297557): interleukin-19 [K05444]
* CSF1 (103291338): macrophage colony-stimulating factor 1 isoform X1 [K05453]
* LTA (103300479): lymphotoxin-alpha [K05468]
* TNFSF14 (103294184): tumor necrosis factor ligand superfamily member 14 [K05477]
* IL18 (103293786): interleukin-18 isoform X1 [K05482]
* IL37 (103303247): interleukin-37 [K05485]
* 103288017: growth-regulated protein homolog gamma-like [K05505]
* 103288018: growth-regulated protein homolog gamma-like [K05505]
* 129151883: growth-regulated protein homolog gamma-like isoform X1 [K05505]
* CXCL6 (114232258): C-X-C motif chemokine 6 [K05506]
* 103296571: lymphotactin [K05507]
* CX3CL1 (129147757): fractalkine [K05508]
* 114229605: C-C motif chemokine 15-like [K05511]
* 129147400: C-C motif chemokine 15-like isoform X1 [K05511]
* CCL19 (103286618): C-C motif chemokine 19 [K05512]
* CCL28 (103295247): C-C motif chemokine 28 [K05513]
* CCL1 (103297163): C-C motif chemokine 1 [K05514]
* 129151884: platelet basic protein-like [K10029]
* 129150475: interleukin-8-like [K10030]
* CXCL8 (129150773): interleukin-8 [K10030]
* CXCL12 (103292845): stromal cell-derived factor 1 isoform X1 [K10031]
* CXCL13 (103287920): C-X-C motif chemokine 13 [K10032]
* CXCL14 (103286535): C-X-C motif chemokine 14 [K10033]
* CCL5 (103297029): C-C motif chemokine 5 [K12499]
* CXCL10 (103304839): C-X-C motif chemokine 10 [K12671]
* CXCL11 (103287931): C-X-C motif chemokine 11 isoform X1 [K12672]
* 103293207: C-C motif chemokine 4-like [K12964]
* 103297026: C-C motif chemokine 4 [K12964]
* CCL25 (103295118): C-C motif chemokine 25 isoform X1 [K13072]
* 103291683: C-C motif chemokine 2 [K14624]
* CCL20 (103289250): C-C motif chemokine 20 isoform X1 [K14625]
* CCL21 (103286617): C-C motif chemokine 21 [K16062]
* 103291813: C-C motif chemokine 13-like [K16595]
* 103291686: C-C motif chemokine 8 [K16596]
* 103291685: eotaxin-like [K16597]
* CCL27 (103286620): C-C motif chemokine 27 isoform X1 [K16598]
* 114231698: uncharacterized protein LOC114231698 isoform X3 [K16598]
* CCL17 (103295879): C-C motif chemokine 17 isoform X1 [K21083]
* CCL16 (103297151): C-C motif chemokine 16 [K21093]
* CCL22 (103295881): C-C motif chemokine 22 [K21095]
* 103286030: C-C motif chemokine 26 [K21096]
* IL34 (103284846): interleukin-34 isoform X1 [K22633]
* IL20 (103297555): interleukin-20 [K22667]
* IL24 (103297551): interleukin-24 isoform X1 [K22668]
